A KEGG organism pathway
Organism: Delftia sp. Cs1-4 (Prokaryotes > Bacteria > Betaproteobacteria > Delftia)
Projected from a reference pathway through KEGG orthologs, so not all of it need apply to this organism.

Reactions
  L-Asparaginyl-tRNA(Asn) => L-Aspartyl-tRNA(Asn). L-Asparaginyl-tRNA(Asn) + L-Glutamate + Orthophosphate + ADP <=> L-Aspartyl-tRNA(Asn) + L-Glutamine + ATP + H2O (R04212, EC 6.3.5.6). Catalysed by aspartyl-tRNA(Asn)/glutamyl-tRNA(Gln) amidotransferase subunit A: DelCs14_0186, DelCs14_0365, DelCs14_1168, DelCs14_4596, DelCs14_5087; aspartyl-tRNA(Asn)/glutamyl-tRNA(Gln) amidotransferase subunit B: DelCs14_0364; aspartyl-tRNA(Asn)/glutamyl-tRNA(Gln) amidotransferase subunit C: DelCs14_0366.
  Glutaminyl-tRNA => L-Glutamyl-tRNA(Gln). Glutaminyl-tRNA + L-Glutamate + Orthophosphate + ADP <=> L-Glutamyl-tRNA(Gln) + L-Glutamine + ATP + H2O (R03905, EC 6.3.5.7). Catalysed by aspartyl-tRNA(Asn)/glutamyl-tRNA(Gln) amidotransferase subunit A: DelCs14_0186, DelCs14_0365, DelCs14_1168, DelCs14_4596, DelCs14_5087; aspartyl-tRNA(Asn)/glutamyl-tRNA(Gln) amidotransferase subunit B: DelCs14_0364; aspartyl-tRNA(Asn)/glutamyl-tRNA(Gln) amidotransferase subunit C: DelCs14_0366.
  L-Glutamate => L-Glutamyl-tRNA(Glu). tRNA(Glu) + L-Glutamate + ATP <=> L-Glutamyl-tRNA(Glu) + Diphosphate + AMP (R05578, EC 6.1.1.17). Catalysed by glutamyl-tRNA synthetase: DelCs14_2087.

Other genes on the map
  DelCs14_R0010: tRNA-Ala [K14218]
  DelCs14_R0015: tRNA-Ala [K14218]
  DelCs14_R0035: tRNA-Ala [K14218]
  DelCs14_R0040: tRNA-Ala [K14218]
  DelCs14_R0043: tRNA-Ala [K14218]
  DelCs14_R0074: tRNA-Ala [K14218]
  DelCs14_R0091: tRNA-Ala [K14218]
  DelCs14_R0096: tRNA-Ala [K14218]
  DelCs14_R0002: tRNA-Arg [K14219]
  DelCs14_R0022: tRNA-Arg [K14219]
  DelCs14_R0059: tRNA-Arg [K14219]
  DelCs14_R0080: tRNA-Arg [K14219]
  DelCs14_R0081: tRNA-Arg [K14219]
  DelCs14_R0084: tRNA-Arg [K14219]
  DelCs14_R0032: tRNA-Asn [K14220]
  DelCs14_R0033: tRNA-Asn [K14220]
  DelCs14_R0034: tRNA-Asn [K14220]
  DelCs14_R0037: tRNA-Asp [K14221]
  DelCs14_R0039: tRNA-Asp [K14221]
  DelCs14_R0042: tRNA-Asp [K14221]
  DelCs14_R0045: tRNA-Asp [K14221]
  DelCs14_R0067: tRNA-Cys [K14222]
  DelCs14_R0020: tRNA-Gln [K14223]
  DelCs14_R0082: tRNA-Gln [K14223]
  DelCs14_R0036: tRNA-Glu [K14224]
  DelCs14_R0038: tRNA-Glu [K14224]
  DelCs14_R0041: tRNA-Glu [K14224]
  DelCs14_R0044: tRNA-Glu [K14224]
  DelCs14_R0004: tRNA-Gly [K14225]
  DelCs14_R0050: tRNA-Gly [K14225]
  DelCs14_R0066: tRNA-Gly [K14225]
  DelCs14_R0068: tRNA-Gly [K14225]
  DelCs14_R0069: tRNA-Gly [K14225]
  DelCs14_R0070: tRNA-Gly [K14225]
  DelCs14_R0060: tRNA-His [K14226]
  DelCs14_R0061: tRNA-His [K14226]
  DelCs14_R0009: tRNA-Ile [K14227]
  DelCs14_R0014: tRNA-Ile [K14227]
  DelCs14_R0075: tRNA-Ile [K14227]
  DelCs14_R0092: tRNA-Ile [K14227]
  DelCs14_R0097: tRNA-Ile [K14227]
  DelCs14_R0026: tRNA-Leu [K14228]
  DelCs14_R0027: tRNA-Leu [K14228]
  DelCs14_R0028: tRNA-Leu [K14228]
  DelCs14_R0029: tRNA-Leu [K14228]
  DelCs14_R0030: tRNA-Leu [K14228]
  DelCs14_R0065: tRNA-Leu [K14228]
  DelCs14_R0071: tRNA-Leu [K14228]
  DelCs14_R0078: tRNA-Leu [K14228]
  DelCs14_R0023: tRNA-Lys [K14229]
  DelCs14_R0024: tRNA-Lys [K14229]
  DelCs14_R0025: tRNA-Lys [K14229]
  DelCs14_R0055: tRNA-Lys [K14229]
  DelCs14_R0001: tRNA-Met [K14230]
  DelCs14_R0021: tRNA-Met [K14230]
  DelCs14_R0085: tRNA-Met [K14230]
  DelCs14_R0087: tRNA-Met [K14230]
  DelCs14_R0007: tRNA-Phe [K14231]
  DelCs14_R0019: tRNA-Pro [K14232]
  DelCs14_R0047: tRNA-Pro [K14232]
  DelCs14_R0048: tRNA-Pro [K14232]
  DelCs14_R0049: tRNA-Pro [K14232]
  DelCs14_R0057: tRNA-Ser [K14233]
  DelCs14_R0058: tRNA-Ser [K14233]
  DelCs14_R0077: tRNA-Ser [K14233]
  DelCs14_R0079: tRNA-Ser [K14233]
  DelCs14_R0083: tRNA-Ser [K14233]
  DelCs14_R0005: tRNA-Thr [K14234]
  DelCs14_R0018: tRNA-Thr [K14234]
  DelCs14_R0056: tRNA-Thr [K14234]
  DelCs14_R0006: tRNA-Trp [K14235]
  DelCs14_R0003: tRNA-Tyr [K14236]
  DelCs14_R0051: tRNA-Val [K14237]
  DelCs14_R0052: tRNA-Val [K14237]
  DelCs14_R0053: tRNA-Val [K14237]
  DelCs14_R0054: tRNA-Val [K14237]
  DelCs14_R0062: tRNA-Val [K14237]
  DelCs14_R0063: tRNA-Val [K14237]
  DelCs14_R0064: tRNA-Val [K14237]

Compounds on the reference map, across all species
L-Glutamate; Glycine; L-Alanine; L-Lysine; L-Aspartate; L-Arginine; L-Glutamine; L-Serine; L-Methionine; L-Tryptophan; L-Phenylalanine; L-Tyrosine; L-Cysteine; Tetrahydrofolate; L-Leucine; L-Histidine; L-Proline; L-Asparagine; L-Valine; L-Threonine; 10-Formyltetrahydrofolate; L-Isoleucine; L-Alanyl-tRNA; O-Phospho-L-serine; L-Lysyl-tRNA; L-Leucyl-tRNA; L-Arginyl-tRNA(Arg); Glutaminyl-tRNA; Glycyl-tRNA(Gly); L-Methionyl-tRNA; L-Seryl-tRNA(Ser); L-Valyl-tRNA(Val); L-Prolyl-tRNA(Pro); L-Tyrosyl-tRNA(Tyr); L-Aspartyl-tRNA(Asp); L-Glutamyl-tRNA(Glu); L-Histidyl-tRNA(His); L-Threonyl-tRNA(Thr); L-Cysteinyl-tRNA(Cys); L-Isoleucyl-tRNA(Ile); N-Formylmethionyl-tRNA; L-Asparaginyl-tRNA(Asn); L-Phenylalanyl-tRNA(Phe); L-Tryptophanyl-tRNA(Trp); L-Glutamyl-tRNA(Gln); L-Aspartyl-tRNA(Asn); L-Seryl-tRNA(Sec); L-Selenocysteinyl-tRNA(Sec); L-Pyrrolysine; O-Phosphoseryl-tRNA(Sec); O-Phosphoseryl-tRNA(Cys); L-Pyrrolysyl-tRNA(Pyl)

Name of this pathway: Aminoacyl-tRNA biosynthesis - Delftia sp. Cs1-4
KEGG pathway del00970
Class: Genetic Information Processing > Translation

Related pathways
  Alanine, aspartate and glutamate metabolism; Glycine, serine and threonine metabolism; Cysteine and methionine metabolism; Valine, leucine and isoleucine biosynthesis; Lysine biosynthesis; Arginine and proline metabolism; Histidine metabolism; Tryptophan metabolism; Phenylalanine, tyrosine and tryptophan biosynthesis
